Hydrogen sulfide biosynthesis in Penicillium oxalicum 114-2

Class: Sulfur metabolism. Proteins placed by automatic annotation (unreviewed entries).

Sub-pathway: sulfite from sulfate
Step 1 of 3: sulfate adenylyltransferase (EC 2.7.7.4); adenylyl-sulfate kinase (EC 2.7.1.25). Genes: MET3 (PDE_01576, S8AL94)
  sulfate + ATP + H(+) = adenosine 5'-phosphosulfate + diphosphate [RHEA:18133]
  adenosine 5'-phosphosulfate + ATP = 3'-phosphoadenylyl sulfate + ADP + H(+) [RHEA:24152]
Step 2 of 3: adenylyl-sulfate kinase (EC 2.7.1.25). Genes: PDE_07236 (S7ZU41)
  adenosine 5'-phosphosulfate + ATP = 3'-phosphoadenylyl sulfate + ADP + H(+) [RHEA:24152]
